One subsystem of EMBL GEMs Lactobacillus satsumensis DSM 16230 JCM 12392, a genome-scale metabolic model of Lactobacillus satsumensis DSM 16230 JCM 12392: 8 reactions and 6 genes.
The model file names no subsystems; reactions are grouped by the subsystem or pathway that their identifiers have in BiGG, VMH, KEGG or MetaCyc, so a group may be only a fragment of its pathway.

1. Fumarase, EC 4.2.1.2
   Fumarate + H2O ⇌ L-Malate  (cytosol)
   Genes: WP_056961086.1

2. Malate dehydrogenase, EC 1.1.1.37
   L-Malate + Nicotinamide adenine dinucleotide ⇌ H+ + Nicotinamide adenine dinucleotide - reduced + Oxaloacetate  (cytosol)
   Genes: AB3Y88_RS00500 [WP_056960796_1]

3. Citrate synthase, EC 2.3.3.3
   Acetyl-CoA + H2O + Oxaloacetate → Citrate + Coenzyme A + H+  (cytosol)
   Genes: AB3Y88_RS01630 [WP_056962060_1]

4. Aconitase, EC 4.2.1.3
   Citrate ⇌ Isocitrate  (cytosol)
   Genes: WP_056962059.1

5. Aconitase (half-reaction B, Isocitrate hydro-lyase), EC 4.2.1.3
   Cis-Aconitate + H2O ⇌ Isocitrate  (cytosol)
   Genes: WP_056962059.1

6. Isocitrate dehydrogenase (NADP), EC 1.1.1.42
   Isocitrate + Nicotinamide adenine dinucleotide phosphate ⇌ 2-Oxoglutarate + CO2 + Nicotinamide adenine dinucleotide phosphate - reduced  (cytosol)
   Genes: WP_056962061.1

7. 2 oxoglutarate decarboxylase, EC 4.1.1.71
   2-Oxoglutarate + H+ → CO2 + Succinic semialdehyde  (cytosol)
   Genes: WP_082610522.1

8. Aconitase (half-reaction A, Citrate hydro-lyase), EC 4.2.1.3
   Citrate ⇌ Cis-Aconitate + H2O  (cytosol)
   Genes: WP_056962059.1

Subsystem: Citric Acid Cycle